phytosterol biosynthesis (plants)

Organism: Eutrema salsugineum
Source: EsalsugineumCyc enzyme list, placed on PMN pathways by enzyme name (computationally predicted pathway/genome database)

Steps:
[epoxysqualene biosynthesis]
1. 2 (2E,6E)-farnesyl diphosphate + NAD(P)H + H+ <=> squalene + 2 diphosphate + NAD(P)+ (EC 2.5.1.21; RXN-13162)
   enzyme: squalene synthase, encoded by THHALV10025338M.G, THHALV10025392M.G
2. squalene + dioxygen + a reduced [NADPH-hemoprotein reductase] => (3S)-2,3-epoxy-2,3-dihydrosqualene + H2O + an oxidized [NADPH-hemoprotein reductase] (EC 1.14.14.17; SQUALENE-MONOOXYGENASE-RXN)
   enzyme: squalene,NADPH:oxygen oxidoreductase (2,3-epoxidizing), encoded by THHALV10000099M.G, THHALV10004005M.G, THHALV10005661M.G, THHALV10023406M.G
3. (3S)-2,3-epoxy-2,3-dihydrosqualene => cycloartenol (EC 5.4.99.8; CYCLOARTENOL-SYNTHASE-RXN)
   enzyme: cycloartenol synthase, encoded by THHALV10002412M.G, THHALV10003155M.G
4. S-adenosyl-L-methionine + cycloartenol => H+ + S-adenosyl-L-homocysteine + 24-methylenecycloartanol (EC 2.1.1.41; RXN-4021)
   no enzyme is linked to this step in the database
5. 24-methylenecycloartanol + NADH + dioxygen + H+ => 4α-hydroxymethyl,4β,14α-dimethyl-9β,19-cyclo-5α-ergost-24(24^1)-en-3β-ol + NAD+ + H2O (EC 1.14.13; RXN-11926)
   no enzyme is linked to this step in the database
6. 4α-hydroxymethyl,4β,14α-dimethyl-9β,19-cyclo-5α-ergost-24(24^1)-en-3β-ol + NADH + dioxygen + H+ => 4α-formyl,4β,14α-dimethyl-9β,19-cyclo-5α-ergost-24(24^1)-en-3β-ol + NAD+ + 2 H2O (EC 1.14.13; RXN-11925)
   no enzyme is linked to this step in the database
7. 4α-formyl,4β,14α-dimethyl-9β,19-cyclo-5α-ergost-24(24^1)-en-3β-ol + NADH + dioxygen => 4α-carboxy-4β,14α-dimethyl-9β,19-cyclo-5α-ergost-24(24^1)-en-3β-ol + NAD+ + H2O (EC 1.14.13; RXN-11927)
   no enzyme is linked to this step in the database
8. 4α-carboxy-4β,14α-dimethyl-9β,19-cyclo-5α-ergost-24(24^1)-en-3β-ol + NAD+ => cycloeucalenone + NADH + CO2 (EC 1.1.1.eh; RXN-11928)
   no enzyme is linked to this step in the database
9. cycloeucalenone + NADPH + H+ => cycloeucalenol + NADP+ (EC 1.1.1.270; RXN-11929)
   no enzyme is linked to this step in the database
10. cycloeucalenol => obtusifoliol (EC 5.5.1.9; CYCLOEUCALENOL-CYCLOISOMERASE-RXN)
   enzyme: cycloeucalenol isomerase, encoded by THHALV10014300M.G
11. obtusifoliol + 3 dioxygen + 3 reduced [NADPH-hemoprotein reductase] => 4α-methyl-5α-ergosta-8,14,24(28)-trien-3β-ol + formate + 4 H2O + 3 oxidized [NADPH-hemoprotein reductase] + H+ (EC 1.14.14.154; 1.14.13.70-RXN)
   no enzyme is linked to this step in the database
12. 4α-methyl-5α-ergosta-8,14,24(28)-trien-3β-ol + NADPH + H+ => 4α-methyl-5α-ergosta-8,24-dien-3β-ol + NADP+ (EC 1.3.1.70; RXN-4144)
   no enzyme is linked to this step in the database
13. 4α-methyl-5α-ergosta-8,24-dien-3β-ol => 24-methylenelophenol (EC 5.3.3.5; RXN-4161)
   no enzyme is linked to this step in the database
14. S-adenosyl-L-methionine + 24-methylenelophenol => H+ + 24-ethylidenelophenol + S-adenosyl-L-homocysteine (EC 2.1.1.143; 2.1.1.143-RXN)
   enzyme: sterol 24C methyltransferase, encoded by THHALV10009505M.G, THHALV10008036M.G, THHALV10018759M.G
15. 24-ethylidenelophenol + NADH + dioxygen + H+ => 4α-hydroxymethyl-stigmasta-7,24(24^1)-dien-3β-ol + NAD+ + H2O (EC 1.14.13; RXN-11935)
   no enzyme is linked to this step in the database
16. 4α-hydroxymethyl-stigmasta-7,24(24^1)-dien-3β-ol + NADH + dioxygen + H+ => 4α-formyl-stigmasta-7,24(24^1)-dien-3β-ol + NAD+ + 2 H2O (EC 1.14.13; RXN-11936)
   no enzyme is linked to this step in the database
17. 4α-formyl-stigmasta-7,24(24^1)-dien-3β-ol + NADH + dioxygen => 4α-carboxy-stigmasta-7,24(24^1)-dien-3β-ol + NAD+ + H2O (EC 1.14.13; RXN-11937)
   no enzyme is linked to this step in the database
18. 4α-carboxy-stigmasta-7,24(24^1)-dien-3β-ol + NAD+ => avenastenone + NADH + CO2 (EC 1.1.1.eh; RXN-11938)
   no enzyme is linked to this step in the database
19. avenastenone + NADPH + H+ => avenasterol + NADP+ (EC 1.1.1.270; RXN-11939)
   no enzyme is linked to this step in the database
20. avenasterol + 2 ferrocytochrome b5 + dioxygen + 2 H+ => 5-dehydroavenasterol + 2 ferricytochrome b5 + 2 H2O (EC 1.14.19.20; RXN-4209)
   no enzyme is linked to this step in the database
21. 5-dehydroavenasterol + NADPH + H+ => isofucosterol + NADP+ (EC 1.3.1.21; RXN-4210)
   no enzyme is linked to this step in the database
22. isofucosterol => Δ24-25-sitosterol (RXN-4221)
   no enzyme is linked to this step in the database
23. Δ24-25-sitosterol + H+ + NADPH => sitosterol + NADP+ (RXN-4224)
   no enzyme is linked to this step in the database
24. sitosterol + a reduced [NADPH-hemoprotein reductase] + dioxygen => stigmasterol + an oxidized [NADPH-hemoprotein reductase] + 2 H2O (EC 1.14.19.41; RXN-4243)
   enzyme: C-22 sterol desaturase, encoded by THHALV10016547M.G, THHALV10016552M.G
25. 24-methylenelophenol + dioxygen + NADH + H+ => 4α-hydroxymethyl-ergosta-7,24(24^1)-dien-3β-ol + NAD+ + H2O (EC 1.14.13; RXN-11930)
   no enzyme is linked to this step in the database
   follows step 13
26. 4α-hydroxymethyl-ergosta-7,24(24^1)-dien-3β-ol + dioxygen + NADH + H+ => 4α-formyl-ergosta-7,24(24^1)-dien-3β-ol + NAD+ + 2 H2O (EC 1.14.13; RXN-11931)
   no enzyme is linked to this step in the database
27. 4α-formyl-ergosta-7,24(24^1)-dien-3β-ol + dioxygen + NADH => 4α-carboxy-ergosta-7,24(24^1)-dien-3β-ol + NAD+ + H2O (EC 1.14.13; RXN-11932)
   no enzyme is linked to this step in the database
28. 4α-carboxy-ergosta-7,24(24^1)-dien-3β-ol + NAD+ => episterone + NADH + CO2 (EC 1.1.1.eh; RXN-11933)
   no enzyme is linked to this step in the database
29. episterone + NADPH + H+ => episterol + NADP+ (EC 1.1.1; RXN-11934)
   no enzyme is linked to this step in the database
30. episterol + dioxygen + 2 ferrocytochrome b5 + 2 H+ => ergosta-5,7,24(28)-trien-3β-ol + 2 H2O + 2 ferricytochrome b5 (EC 1.14.19.20; RXN3O-218)
   enzyme: epi-sterol-desaturase, encoded by THHALV10021274M.G, THHALV10021293M.G, THHALV10011706M.G
31. ergosta-5,7,24(28)-trien-3β-ol + NADPH + H+ => 24-methylenecholesterol + NADP+ (EC 1.3.1.21; RXN-707)
   no enzyme is linked to this step in the database
32. 24-methylenecholesterol => 24-methyldesmosterol (RXN-4222)
   no enzyme is linked to this step in the database
33. 24-methyldesmosterol + a reduced two electron carrier => 24-epi-campesterol + an oxidized electron carrier (EC 1.3; RXN-8353)
   no enzyme is linked to this step in the database
34. 24-epi-campesterol + NADPH + H+ + dioxygen => brassicasterol + NADP+ + 2 H2O (EC 1.14.19.41; RXN-8352)
   no enzyme is linked to this step in the database
35. H+ + 24-methyldesmosterol + NADPH => campesterol + NADP+ (EC 1.3; RXN-708)
   no enzyme is linked to this step in the database
   follows step 32
36. campesterol + NADP+ => H+ + crinosterol + NADPH (EC 1.3.1; RXN-4242)
   no enzyme is linked to this step in the database

Genes (17): THHALV10025338M.G, THHALV10025392M.G, THHALV10000099M.G, THHALV10004005M.G, THHALV10005661M.G, THHALV10023406M.G, THHALV10002412M.G, THHALV10003155M.G, THHALV10014300M.G, THHALV10009505M.G, THHALV10008036M.G, THHALV10018759M.G, THHALV10016547M.G, THHALV10016552M.G, THHALV10021274M.G, THHALV10021293M.G, THHALV10011706M.G

Identifier: PWY-2541
Pathway class: Triterpenoid Biosynthesis; Sterol Biosynthesis
Sub-pathways: epoxysqualene biosynthesis
Linked pathways: (2E,6E)-farnesyl diphosphate -> trans, trans-farnesyl diphosphate biosynthesis; campesterol -> brassinosteroid biosynthesis II -> brassinosteroid biosynthesis I
Evidence in the reference record: experimental
References: PMID 15377227, 9927639, 15078327, 10356290, 12215500, 11319028, 12100483

Summary (from the reference record of this pathway):
General Background Sterols are isoprenoid-derived molecules that have essential functions in eukaryotes in general, and in higher plants in particular. In vertebrates cholesterol is by far the major sterol, whereas a mixture of various sterols is present in higher plants: sitosterol (usually predominant), stigmasterol, campesterol, isofucosterol, brassicasterol and cholesterol. Sterols are present in three forms: free sterols (the major form with a free 3β-hydroxyl), steryl esters and steryl glucosides. Free sterols are integral components of the membrane lipid bilayer and thus interact with some molecular species of phosphoglycero(sphingo) lipids. The extent of this interaction plays a functional role in the regulation of membrane fluidity and permeability. Sterols have also been shown to play important roles in embryonic development of vertebrates and the formation of membrane microdomains (rafts), which may constitute signaling centers for multiple pathways [PMID 11278759]. Finally, sterols are precursors of compounds with a high physiological activity such as brassinosteroids, an important class of plant hormones involved in growth and development [PMID 8602526], ecdysteroids in invertebrates [PMID 7791536] and plants, and antheridiol and oogoniols, sexual pheromones of aquatic fungi belonging to the saprolegniale class [PMID 1913877]. In plants: The sterol biosynthesis pathway is essentially linear until reaching 24-methylene lophenol, with a bifurcation downstream of this compound that results in two main pathways leading to 24-methyl- and 24-ethyl-sterols. The simplicity of this pathway is essentially due to i) the relatively high substrate specificity of most enzymes from the postsqualene segment of the biosynthetic chain and ii) to the channeling of substrates/products through microdomains of the endoplasmic reticulum [PMID 15377227]. A number of minor sterols have been detected suggesting that in addition to the main sterol biosynthesis pathway depicted here a number of side pathways exist. Those compounds remain largely undetected until sterol biosynthesis inhibitors are used or genes encoding various enzymes of the biosynthesis pathways are mutated. Our knowledge of the sterol biosynthesis pathway in plants results largely from the study of Arabidopsis thaliana mutants and through detecting the accumulated intermediates and/or functional complementation of the mutant phenotypes with wild type genes. Key Notes on the Enzymes: i) Of the many enzymes involved in the sterol biosynthesis pathway, very few have been purified to homogeneity. Nonetheless many genes encoding those proteins have been cloned in Arabidopsis and have been expressed in heterologous systems where the substrate specificity of the corresponding enzymes has been assessed (see individual comments on particular enzymes). ii) One of the major rate-limiting steps of this pathway is the C-24 methylation of cycloartenol catalyzed by sterol methyltransferases 1 (SMT1). iii) The obtusifoliol 14α-demethylase OBT14DM (CYP51) from Zea mays (corn) has been described as a major potential herbicide target.
